Protein homeostasis > ubiquitin-proteasome system > ubiquitin-fold protein conjugation > UFM conjugation > UFM-ligase E3 protein
Glycine max, MapMan bin assignment (PLAZA 5.0)

Identifier: 19.2.2.6.4
Parent bin: Protein homeostasis > ubiquitin-proteasome system > ubiquitin-fold protein conjugation > UFM conjugation

Genes assigned to this bin (2):
- Glyma.11G145645
- LOC100808087 (E3 UFM1-protein ligase 1 homolog)
